DUMP biosynthesis in Astyanax mexicanus

Class: Pyrimidine metabolism. Proteins placed by automatic annotation (unreviewed entries).

Sub-pathway: dUMP from dCTP (dUTP route)
Step 2 of 2: dUTP diphosphatase (EC 3.6.1.23). Genes: ENSAMXG00000035045.1 (A0A3B1ILX0)
  dUTP + H2O = dUMP + diphosphate + H(+) [RHEA:10248]
